A KEGG organism pathway
Organism: Marinitoga piezophila (Prokaryotes > Bacteria > Thermotogota > Marinitoga)
Genes are placed on KEGG's reference pathway by orthology. The organism may not use every step.

Reaction sequence 1 (genes listed for only part of it)
(1) GTP => 2,5-Diamino-6-(5-phospho-D-ribosylamino)pyrimidin-4(3H)-one. GTP + 4 H2O <=> Formate + 2,5-Diamino-6-(5-phospho-D-ribosylamino)pyrimidin-4(3H)-one + 2 Orthophosphate (R00425, EC 3.5.4.25). Catalysed by 3,4-dihydroxy 2-butanone 4-phosphate synthase / GTP cyclohydrolase II: Marpi_0932.
(2) 2,5-Diamino-6-(5-phospho-D-ribosylamino)pyrimidin-4(3H)-one => 5-Amino-6-(5'-phosphoribosylamino)uracil. 2,5-Diamino-6-(5-phospho-D-ribosylamino)pyrimidin-4(3H)-one + H2O <=> 5-Amino-6-(5'-phosphoribosylamino)uracil + Ammonia (R03459, EC 3.5.4.26). Catalysed by diaminohydroxyphosphoribosylaminopyrimidine deaminase / 5-amino-6-(5-phosphoribosylamino)uracil reductase: Marpi_0934.
(3) 5-Amino-6-(5'-phosphoribosylamino)uracil => 5-Amino-6-(5'-phospho-D-ribitylamino)uracil. 5-Amino-6-(5'-phospho-D-ribitylamino)uracil + NADP+ <=> 5-Amino-6-(5'-phosphoribosylamino)uracil + NADPH + H+ (R03458, EC 1.1.1.193). Catalysed by diaminohydroxyphosphoribosylaminopyrimidine deaminase / 5-amino-6-(5-phosphoribosylamino)uracil reductase: Marpi_0934.
(4) 5-Amino-6-(5'-phospho-D-ribitylamino)uracil => 5-Amino-6-(1-D-ribitylamino)uracil. Reaction R07280. No gene is listed for this step.
(5) New starting compound: D-Ribulose 5-phosphate => L-3,4-Dihydroxybutan-2-one 4-phosphate. D-Ribulose 5-phosphate <=> L-3,4-Dihydroxybutan-2-one 4-phosphate + Formate (R07281, EC 4.1.99.12). Catalysed by 3,4-dihydroxy 2-butanone 4-phosphate synthase / GTP cyclohydrolase II: Marpi_0932.
(6) 5-Amino-6-(1-D-ribitylamino)uracil + L-3,4-Dihydroxybutan-2-one 4-phosphate => 6,7-Dimethyl-8-(D-ribityl)lumazine. 5-Amino-6-(1-D-ribitylamino)uracil + L-3,4-Dihydroxybutan-2-one 4-phosphate <=> 6,7-Dimethyl-8-(D-ribityl)lumazine + 2 H2O + Orthophosphate (R04457, EC 2.5.1.78). Catalysed by 6,7-dimethyl-8-ribityllumazine synthase: Marpi_0933.
(7) 6,7-Dimethyl-8-(D-ribityl)lumazine => Riboflavin. 2 6,7-Dimethyl-8-(D-ribityl)lumazine <=> Riboflavin + 5-Amino-6-(1-D-ribitylamino)uracil (R00066, EC 2.5.1.9). Catalysed by riboflavin synthase: Marpi_0935.
(8) Riboflavin => FMN. ATP + Riboflavin <=> ADP + FMN (R00549, EC 2.7.1.26). Catalysed by riboflavin kinase / FMN adenylyltransferase: Marpi_1584.
(9) FMN => FAD. ATP + FMN <=> Diphosphate + FAD (R00161, EC 2.7.7.2). Catalysed by riboflavin kinase / FMN adenylyltransferase: Marpi_1584.

Further reactions
Dimethylallyl diphosphate => Dimethylallyl phosphate. Dimethylallyl diphosphate + H2O <=> Dimethylallyl phosphate + Orthophosphate (R12896, EC 3.6.1.-). Catalysed by ADP-ribose diphosphatase: Marpi_0740.

Name of this pathway: Riboflavin metabolism - Marinitoga piezophila
KEGG pathway mpz00740
Class: Metabolism > Metabolism of cofactors and vitamins
